Pantothenate/CoA biosynthesis in Selenomonas ruminantium sub lactilytica TAM6421

Genome GCF_000284095.1 (Negativicutes); 8 of 13 orthologous groups present.

- PanB, Ketopantoate hydroxymethyltransferase (COG0413; EC 2.1.2.11): SELR_RS13345 (WP_014425742.1, 275 aa)
- PanE, Ketopantoate reductase (COG1893; EC 1.1.1.169): SELR_RS11025 (WP_014425304.1, 310 aa)
- PanD, Aspartate 1-decarboxylase (COG0853; EC 4.1.1.11): SELR_RS01105 (WP_014423352.1, 127 aa)
- PanC, Pantothenate synthetase (pantoate--beta-alanine ligase, AMP-forming) (COG0414; EC 6.3.2.1): SELR_RS01110 (WP_014423353.1, 282 aa)
- CoaA, Pantothenate kinase (COG1072; EC 2.7.1.33): SELR_RS03305 (WP_014423783.1, 340 aa)
- CoaBC, Phosphopantothenoylcysteine synthetase (COG0452; EC 4.1.1.36;EC 6.3.2.5): SELR_RS08020 (WP_014424714.1, 399 aa)
- CoaD, Phosphopantetheine adenylyltransferase (COG0669; EC 2.7.7.3): SELR_RS03230 (WP_014423769.1, 164 aa)
- CoaE, Dephospho-CoA kinase (COG0237; EC 2.7.1.24): SELR_RS19245 (WP_014424646.1, 202 aa)
Not found in this genome: GadA (COG0076), aPPS (COG1701), PanK (COG5146), PoK (COG1829), CAB4 (COG1019)
